AGORA2 Methylobacterium radiotolerans JCM 2831, a genome-scale metabolic model of Methylobacterium radiotolerans JCM 2831: subsystems with one or two reactions
Reactions are grouped by the subsystem they have in other AGORA2 strains.

Transport, extracellular
1. Benzamide diffusion extracellular to periplasm
   Benzamide [extracellular] ⇌ Benzamide [periplasm]

Nucleotide sugar metabolism
1. Glucose-1-Phosphate Thymidylyltransferase, EC 2.7.7.24
   dTTP + D-Glucose 1-phosphate + H+ → dTDP-glucose(2-) + Diphosphate  (cytoplasm)
   Genes: g.1428.peg.1721
2. DTDPglucose 4, 6-Dehydratase, EC 4.2.1.46
   dTDP-glucose(2-) → dTDP-4-dehydro-6-deoxy-alpha-D-glucose(2-) + H2O  (cytoplasm)
   Genes: g.1428.peg.1361

tRNA Charging
1. Glutamyl-tRNA synthetase, EC 6.1.1.17
   ATP + L-glutamate + tRNA (Glu) → AMP + L-Glutamyl-tRNA(Glu) + Diphosphate  (cytoplasm)
   Genes: g.1428.peg.1937

Tetrahydrobiopterin metabolism
1. GTP Cyclohydrolase I, EC 3.5.4.16
   GTP + H2O → 7,8-dihydroneopterin 3-triphosphate(4-) + Formate + H+  (cytoplasm)
   Genes: 426355.14.4719_1.peg
2. Tetrahydrobiopterin-4A-Carbinolamine Dehydratase
   4a-hydroxytetrahydrobiopterin → 6,7-dihydrobiopterin + H2O  (cytoplasm)
   Genes: g.1428.peg.2876

Miscellaneous
1. Carboxylic Acid Dissociation, EC 4.2.1.1
   CO2 + H2O ⇌ H+ + Bicarbonate  (cytoplasm)
   Genes: g.1428.peg.5518 or g.1428.peg.1520 or g.1428.peg.1917 or g.1428.peg.531
2. Peroxidase (Multiple Substrates), EC 1.11.1.21, 1.11.1.6, 1.11.1.7
   Hydrogen peroxide + methanol → formaldehyde + 2 H2O  (cytoplasm)
   Genes: g.1428.peg.5156 or g.1428.peg.1725 or g.1428.peg.4795 or g.1428.peg.6088 or g.1428.peg.3598 or g.1428.peg.5302 or g.1428.peg.4795

Biosynthesis of siderophore group nonribosomal peptides
1. isochorismatase, EC 3.3.2.1
   H2O + Isochorismate → 2,3-Dihydro-2,3-dihydroxybenzoate + Pyruvate  (cytoplasm)
   Genes: g.1428.peg.3143 or g.1428.peg.6301
2. Isochorismate pyruvate-lyase (salicylate-forming), EC 4.1.99.-
   Isochorismate → Pyruvate + Salicylic acid, o-Hydroxybenzoic acid  (cytoplasm)
   Genes: g.1428.peg.4122 or g.1428.peg.6160

Squalene and cholesterol synthesis
1. Mevalonate Kinase (ATP) Cytosol
   ATP + (R)-mevalonate → (R)-5-phosphonatomevalonate(3-) + ADP + H+  (cytoplasm)
   Genes: g.1428.peg.2465

Naphthalene degradation
1. Spore photoproduct lyase (EC 4.1.99.-)
   2-Methylnaphthalene + Fumarate → Naphthyl-2-methyl-succinic acid  (cytoplasm)
   Genes: g.1428.peg.4122 or g.1428.peg.6160
2. Acetyl-CoA:acetoacetyl-CoA transferase, alpha subunit (EC 2.8.3.8), EC 2.8.3.-
   Naphthyl-2-methyl-succinic acid + Succinyl-CoA ⇌ Naphthyl-2-methyl-succinyl-CoA + Succinate  (cytoplasm)
   Genes: unknown gene and (g.1428.peg.1153 or g.1428.peg.3105)

Oxidative phosphorylation
1. Inorganic Diphosphatase, EC 3.6.1.1
   H2O + Diphosphate → H+ + 2 phosphate  (cytoplasm)
   Genes: g.1428.peg.3056

Vitamin A metabolism
1. Retinol Dehydrogenase (All-Trans), EC 1.1.1.1, 1.1.1.105
   NAD+ + All-trans-Retinol ⇌ H+ + NADH + All-trans-Retinal  (cytoplasm)
   Genes: g.1428.peg.3801 or g.1428.peg.134 or g.1428.peg.1300 or g.1428.peg.1736 or g.1428.peg.2342 or g.1428.peg.3083

Bile acid synthesis
1. Palmitoyl Coenzyme A Hydrolase
   choloyl-CoA(4-) + H2O → Cholate + CoA + H+  (cytoplasm)
   Genes: g.1428.peg.3742
2. Alcohol Dehydrogenase Bile Acid Biosynthesis
   NAD+ + 5beta-cholestane-3alpha,7alpha,26-triol ⇌ H+ + NADH + 3alpha,7alpha-dihydroxy-5beta-cholestan-26-al  (cytoplasm)
   Genes: g.1428.peg.3801 or g.1428.peg.134 or g.1428.peg.1300 or g.1428.peg.1736 or g.1428.peg.2342 or g.1428.peg.3083

Carbon fixation in photosynthetic organisms
1. Sedoheptulose 1,7-bisphosphate 1-phosphohydrolase
   H2O + Sedoheptulose 1,7-bisphosphate → phosphate + Sedoheptulose 7-phosphate  (cytoplasm)
   Genes: g.1428.peg.713

Zeatin biosynthesis
1. Thiazole tautomerase (TenI)
   2-[(2R,5Z)-2-Carboxy-4-methylthiazol-5(2H)-ylidene]ethyl phosphate ⇌ 4-Methyl-5-[2-(phosphonooxy)ethyl]-1,3-thiazole-2-carboxylate  (cytoplasm)
   Genes: 426355.14.608_3.peg

CoA catabolism
1. ATP:Pantothenate 4-Phosphotransferase, EC 2.7.1.33
   N-[(R)-pantothenoyl]-L-cysteinate + ATP ⇌ N-((R)-4-Phosphopantothenoyl)-L-cysteine + ADP + H+  (cytoplasm)
   Genes: g.1428.peg.204